MapMan bin: Amino acid metabolism > biosynthesis > pyruvate family > pyruvate-derived amino acids > leucine > 3-isopropylmalate dehydrogenase
Species: Gossypium hirsutum
Database: MapMan bin assignment (PLAZA 5.0)
Identifier: 4.1.3.2.5.3
Parent bin: Amino acid metabolism > biosynthesis > pyruvate family > pyruvate-derived amino acids > leucine

Genes assigned to this bin (2):
- Gohir.A10G072700
- Gohir.D10G078300
